Glutathione metabolism in Isoptericola dokdonensis DS-3

Class: Sulfur metabolism. Proteins placed by automatic annotation (unreviewed entries).

Member: glutathione gamma-glutamate hydrolase (EC 3.4.19.13); gamma-glutamyltransferase (EC 2.3.2.2). Genes: ggt (I598_2427, A0A161IJ14)
  an S-substituted glutathione + H2O = an S-substituted L-cysteinylglycine + L-glutamate [RHEA:59468]
  an N-terminal (5-L-glutamyl)-[peptide] + an alpha-amino acid = 5-L-glutamyl amino acid + an N-terminal L-alpha-aminoacyl-[peptide] [RHEA:23904]
  glutathione + H2O = L-cysteinylglycine + L-glutamate [RHEA:28807]
